# O-Antigen nucleotide sugar biosynthesis - Camelus bactrianus (Bactrian camel)
KEGG pathway cbai00541
Organism: Camelus bactrianus (Bactrian camel) (Eukaryotes > Animals > Mammals > Artiodactyla)
The steps and any description are KEGG's general ones. This genome's genes are matched to them by orthology.
Class: Metabolism > Glycan biosynthesis and metabolism

## CMP-Neu5Ac/Neu5Gc biosynthesis, animals, UDP-GlcNAc => CMP-Neu5Ac => CMP-Neu5Gc (module M00955, complete in this genome)
(1) UDP-N-acetyl-alpha-D-glucosamine => N-Acetyl-D-mannosamine. UDP-N-acetyl-alpha-D-glucosamine + H2O <=> N-Acetyl-D-mannosamine + UDP (R00414, EC 3.2.1.183). Catalysed by bifunctional UDP-N-acetylglucosamine 2-epimerase / N-acetylmannosamine kinase: GNE (105067351).
(2) N-Acetyl-D-mannosamine => N-Acetyl-D-mannosamine 6-phosphate. ATP + N-Acetyl-D-mannosamine <=> ADP + N-Acetyl-D-mannosamine 6-phosphate (R02705, EC 2.7.1.60). Catalysed by bifunctional UDP-N-acetylglucosamine 2-epimerase / N-acetylmannosamine kinase: GNE.
(3) N-Acetyl-D-mannosamine 6-phosphate <=> N-Acetylneuraminate 9-phosphate. N-Acetylneuraminate 9-phosphate + Orthophosphate <=> N-Acetyl-D-mannosamine 6-phosphate + Phosphoenolpyruvate + H2O (R04435, EC 2.5.1.56, 2.5.1.57). Catalysed by sialic acid synthase: NANS (105067382).
(4) N-Acetylneuraminate 9-phosphate => N-Acetylneuraminate. N-Acetylneuraminate 9-phosphate + H2O <=> N-Acetylneuraminate + Orthophosphate (R01805, EC 3.1.3.29). Catalysed by N-acylneuraminate-9-phosphatase: NANP (105083191).
(5) N-Acetylneuraminate <=> CMP-N-acetylneuraminate. CTP + N-Acetylneuraminate <=> Diphosphate + CMP-N-acetylneuraminate (R01117, EC 2.7.7.43). Catalysed by N-acylneuraminate/3-deoxy-D-glycero-D-galacto-nononate cytidylyltransferase: CMAS (105062286).
(6) CMP-N-acetylneuraminate => CMP-N-glycoloylneuraminate. CMP-N-acetylneuraminate + 2 Ferrocytochrome b5 + Oxygen + 2 H+ <=> CMP-N-glycoloylneuraminate + 2 Ferricytochrome b5 + H2O (R01115, EC 1.14.18.2). Catalysed by CMP-N-acetylneuraminate monooxygenase: 105084186.

## GDP-L-Fuc biosynthesis, GDP-Man => GDP-L-Fuc (module M01016, complete in this genome)
(1) GDP-mannose => GDP-4-dehydro-6-deoxy-D-mannose. GDP-mannose <=> GDP-4-dehydro-6-deoxy-D-mannose + H2O (R00888, EC 4.2.1.47). Catalysed by GDPmannose 4,6-dehydratase: GMDS (105079790).
(2) GDP-4-dehydro-6-deoxy-D-mannose => GDP-L-fucose. GDP-L-fucose + NADP+ <=> GDP-4-dehydro-6-deoxy-D-mannose + NADPH + H+ (R05692, EC 1.1.1.271). Catalysed by GDP-L-fucose synthase: GFUS (105073796).

## Further reactions
* UDP-glucose => UDP-glucuronate. UDP-glucose + H2O + 2 NAD+ <=> UDP-glucuronate + 2 NADH + 2 H+ (R00286, EC 1.1.1.22). Catalysed by UDPglucose 6-dehydrogenase: UGDH (105074949).
* dTDP-glucose => dTDP-4-oxo-6-deoxy-D-glucose. dTDP-glucose <=> dTDP-4-oxo-6-deoxy-D-glucose + H2O (R06513, EC 4.2.1.46). Catalysed by dTDP-glucose 4,6-dehydratase: TGDS (105072677).
* D-Mannose 6-phosphate => 3-Deoxy-D-glycero-D-galacto-non-2-ulopyranosonate 9-phosphate. Phosphoenolpyruvate + D-Mannose 6-phosphate + H2O <=> 3-Deoxy-D-glycero-D-galacto-non-2-ulopyranosonate 9-phosphate + Orthophosphate (R11439, EC 2.5.1.132). Catalysed by sialic acid synthase: NANS.
* 3-Deoxy-D-glycero-D-galacto-non-2-ulopyranosonate => CMP-3-deoxy-D-glycero-D-galacto-non-2-ulopyranosonate. CTP + 3-Deoxy-D-glycero-D-galacto-non-2-ulopyranosonate <=> Diphosphate + CMP-3-deoxy-D-glycero-D-galacto-non-2-ulopyranosonate (R11441, EC 2.7.7.92). Catalysed by N-acylneuraminate/3-deoxy-D-glycero-D-galacto-nononate cytidylyltransferase: CMAS.
* D-Mannose 1-phosphate <=> GDP-mannose. GTP + D-Mannose 1-phosphate <=> Diphosphate + GDP-mannose (R00885, EC 2.7.7.13). Catalysed by mannose-1-phosphate guanylyltransferase: GMPPA (105064049), GMPPB (105080253).
* Ferrocytochrome b5 + N-Acetylneuraminate => Ferricytochrome b5 + N-Glycoloyl-neuraminate. N-Acetylneuraminate + 2 Ferrocytochrome b5 + Oxygen + 2 H+ <=> N-Glycoloyl-neuraminate + 2 Ferricytochrome b5 + H2O (R01803, EC 1.14.18.2). Catalysed by CMP-N-acetylneuraminate monooxygenase: 105084186.
* N-Glycoloyl-neuraminate <=> CMP-N-glycoloylneuraminate. CTP + N-Glycoloyl-neuraminate <=> Diphosphate + CMP-N-glycoloylneuraminate (R04215, EC 2.7.7.43). Catalysed by N-acylneuraminate/3-deoxy-D-glycero-D-galacto-nononate cytidylyltransferase: CMAS.
* Ferricytochrome b5 => Ferrocytochrome b5. NADH + 2 Ferricytochrome b5 <=> NAD+ + 2 Ferrocytochrome b5 + H+ (R00100, EC 1.6.2.2). Catalysed by cytochrome-b5 reductase: CYB5R5 (105066423), CYB5R1 (105069981), CYB5R3 (105073048), 105074231, CYB5R2 (105076668), CYB5R4 (105083110).
* N-Acetylneuraminate => N-Acetyl-D-mannosamine. N-Acetylneuraminate <=> N-Acetyl-D-mannosamine + Pyruvate (R01811, EC 4.1.3.3). Catalysed by N-acetylneuraminate lyase: NPL (105069027).
* D-Glucose 1-phosphate <=> UDP-glucose. UTP + D-Glucose 1-phosphate <=> Diphosphate + UDP-glucose (R00289, EC 2.7.7.9). Catalysed by UTP--glucose-1-phosphate uridylyltransferase: UGP2 (105066548).
* N-Acetyl-alpha-D-glucosamine 1-phosphate => UDP-N-acetyl-alpha-D-glucosamine. UTP + N-Acetyl-alpha-D-glucosamine 1-phosphate <=> Diphosphate + UDP-N-acetyl-alpha-D-glucosamine (R00416, EC 2.7.7.23). Catalysed by UDP-N-acetylglucosamine/UDP-N-acetylgalactosamine diphosphorylase: UAP1 (105068036), UAP1L1 (105068605).

## Modules complete in this genome
* CMP-Neu5Ac/Neu5Gc biosynthesis, animals, UDP-GlcNAc => CMP-Neu5Ac => CMP-Neu5Gc (M00955)
* GDP-L-Fuc biosynthesis, GDP-Man => GDP-L-Fuc (M01016)
